Fatty acid biosynthesis (even-chain) in Haemonchus contortus
Subsystem of Am_c (haecon-GEM), a genome-scale metabolic model of Haemonchus contortus. It holds 12 reactions and 4 genes.

- acetyl-[ACP] + H+ + malonyl-[ACP] => [ACP] + acetoacetyl-[ACP] + CO2 in the cytosol. Acyl-[acyl-carrier-protein]:malonyl-[acyl-carrier-protein] C-acyltransferase (decarboxylating) (EC 2.3.1.85, 2.3.1.179), encoded by V3C99_004091 or V3C99_017408.
- acetoacetyl-[ACP] + H+ + NADPH => (R)-3-hydroxybutanoyl-[ACP] + NADP+ in the cytosol. (3R)-3-hydroxybutanoyl-[acyl-carrier protein]:NADP+ oxidoreductase (EC 2.3.1.85, 2.3.1.86, 1.1.1.100), encoded by V3C99_017408.
- (R)-3-hydroxybutanoyl-[ACP] => but-2-enoyl-[ACP] + H2O in the cytosol. (3R)-3-hydroxybutanoyl-[acyl-carrier-protein] hydro-lyase (EC 2.3.1.85, 4.2.1.59), encoded by V3C99_017408.
- but-2-enoyl-[ACP] + H+ + NADPH => butyryl-[ACP] + NADP+ in the cytosol. butyryl-[acp]:NADP+ trans-2-oxidoreductase (EC 2.1.3.85, 1.3.1.39), encoded by V3C99_011064 or V3C99_011065 or V3C99_017408.
- butyryl-[ACP] + H+ + malonyl-[ACP] => [ACP] + 3-oxohexanoyl-[ACP] + CO2 in the cytosol. butyryl-[acyl-carrier protein]:malonyl-[acyl-carrier-protein] C-acyltransferase (decarboxylating) (EC 2.3.1.85, 2.3.1.41, 2.3.1.179), encoded by V3C99_004091 or V3C99_017408.
- 3-oxohexanoyl-[ACP] + H+ + NADPH => D-3-hydroxyhexanoyl-[ACP] + NADP+ in the cytosol. (3R)-3-hydroxyhexanoyl-[acyl-carrier-protein]:NADP+ oxidoreductase (EC 2.3.1.85, 2.3.1.86, 1.1.1.100), encoded by V3C99_017408.
- D-3-hydroxyhexanoyl-[ACP] => (2E)-hexenoyl-[ACP] + H2O in the cytosol. (3R)-3-hydroxybutanoyl-[acyl-carrier-protein] hydro-lyase (EC 2.3.1.85, 4.2.1.59), encoded by V3C99_017408.
- (2E)-hexenoyl-[ACP] + H+ + NADPH => hexanoyl-[ACP] + NADP+ in the cytosol. hexanoyl-[acp]:NADP+ trans-2-oxidoreductase (EC 2.3.1.85, 1.3.1.39), encoded by V3C99_017408.
- H+ + hexanoyl-[ACP] + malonyl-[ACP] => [ACP] + 3-oxooctanoyl-[ACP] + CO2 in the cytosol. hexanoyl-[acyl-carrier protein]:malonyl-[acyl-carrier-protein] C-acyltransferase (decarboxylating) (EC 2.3.1.85, 2.3.1.41, 2.3.1.179), encoded by V3C99_004091 or V3C99_017408.
- 3-oxooctanoyl-[ACP] + H+ + NADPH => (R)-3-hydroxyoctanoyl-[ACP] + NADP+ in the cytosol. (3R)-3-hydroxyoctanoyl-[acyl-carrier-protein]:NADP+ oxidoreductase (EC 2.3.1.85, 2.3.1.86, 1.1.1.100), encoded by V3C99_017408.
- (R)-3-hydroxyoctanoyl-[ACP] => (2E)-octenoyl-[ACP] + H2O in the cytosol. (3R)-3-hydroxyoctanoyl-[acyl-carrier-protein] hydro-lyase (EC 2.3.1.85, 4.2.1.59), encoded by V3C99_017408.
- (2E)-octenoyl-[ACP] + H+ + NADPH => NADP+ + octanoyl-[ACP] in the cytosol. octanoyl-[acp]:NADP+ trans-2-oxidoreductase (EC 2.3.1.85, 1.3.1.39), encoded by V3C99_017408.